Organism: Ancylobacter rudongensis. Proteins placed by automatic annotation (unreviewed entries).

Member: aldose 1-epimerase (EC 5.1.3.3). Genes: SAMN05660859_0856 (A0A1G4PYD9)
  alpha-D-glucose = beta-D-glucose [RHEA:10264]

Pathway: hexose metabolism (carbohydrate metabolism) in Ancylobacter rudongensis.
